Gut microbiome atlas model msp_0892: Drug metabolism - other enzymes
Organism: unclassified Lachnospiraceae (metagenomic species pangenome msp_0892)
10 reactions.
The model file names no subsystems; reactions are grouped by the subsystem or pathway that their identifiers have in BiGG, VMH, KEGG or MetaCyc, so a group may be only a fragment of its pathway.

1. 5'-deoxy-5-fluorocytidine aminohydrolase, EC 3.5.4.5
   NH3 + Doxifluridine -> H2O + H+ + 5'-Deoxy-5-fluorocytidine  (cytosol)

2. 5-fluorouridine:phosphate alpha-D-ribosyltransferase, EC 2.4.2.3
   Ribose 1-phosphate + 5-FU <-> Phosphate + H+ + 5-Fluorouridine  (cytosol)

3. ATP:5-fluorouridine 5'-phosphotransferase, EC 2.7.1.48
   ATP + 5-Fluorouridine <-> ADP + 5-Fluorouridine monophosphate  (cytosol)

4. 5-fluorouridine monophosphate:diphosphate, EC 2.4.2.10
   PRPP + 5-FU -> PPi + 5-Fluorouridine monophosphate  (cytosol)

5. ATP:5-fluorodeoxyuridine 5'-phosphotransferase, EC 2.7.1.21
   ATP + Floxuridine -> ADP + 5-Fluorodeoxyuridine monophosphate  (cytosol)

6. 6-thioinosine 5'-monophosphate:diphosphate, EC 2.4.2.8
   PRPP + Mercaptopurine <-> PPi + 6-Thioinosine 5'-monophosphate  (cytosol)

7. 6-thioinosine 5'-monophosphate:NAD+ oxidoreductase, EC 1.1.1.205
   H2O + NAD + 6-Thioinosine 5'-monophosphate <-> NADH + H+ + 6-Thioxanthine 5'-monophosphate  (cytosol)

8. 6-methylthiopurine 5'-monophosphate ribonucleotide:diphosphate, EC 2.4.2.8
   PRPP + 6-Methylmercaptopurine -> PPi + 6-Methylthioinosine-5'-monophosphate  (cytosol)

9. 6-thioguanosine monophosphate:diphosphate, EC 2.4.2.8
   PRPP + Thioguanine <-> PPi + 6-Thioguanosine monophosphate  (cytosol)

10. 6-thioxanthine 5'-monophosphate:L-glutamine amido-ligase, EC 6.3.5.2
   PPi + AMP + L-Glutamate + H+ + 6-Thioguanosine monophosphate -> H2O + ATP + L-Glutamine + 6-Thioxanthine 5'-monophosphate  (cytosol)